Pantothenate biosynthesis I

Organism: Nicotiana attenuata
Source: Plant Reactome R-NAT-1119496; GO: pantothenate biosynthetic process (GO:0015940)

Inferred computationally, by protein orthology, from the curated rice pathway; names of forms and residue numbers follow that pathway's proteins.

Part of: Cofactor biosyntheses

Steps, following the curated links (steps without a link are placed after those that make their inputs):

1. Branched-chain amino acid aminotransferase
Inputs: 2OG + L-Val
Outputs: KIV + L-Glu
Compartment: cytosol
Catalyst: BCAT3_3, branched-chain-amino-acid:2-oxoglutarate transaminase activity (EC 2.6.1.42)
Where:
  2OG = 2-oxoglutarate(2-)
  L-Val = L-valine zwitterion
  KIV = 3-methyl-2-oxobutanoate
  L-Glu = L-glutamate(1-)
Follows, from another pathway: dihydroxy-acid dehydratase (in Valine biosynthesis)
Next: step 2

2. 3-methyl-2-oxobutanoate hydroxymethyltransferase
Inputs: 5,10-methylene-THF + KIV + H2O
Outputs: 2-dehydropantoate + THF
Compartment: cytosol
Catalyst: KPHMT2, 3-methyl-2-oxobutanoate hydroxymethyltransferase activity (EC 2.1.2.11)
Where:
  5,10-methylene-THF = (6R)-5,10-methylenetetrahydrofolic acid
  2-dehydropantoate = 2-dehydropantoic acid
  THF = (6S)-5,6,7,8-tetrahydrofolate(2-)

3. Pantoate--beta-alanine ligase
Inputs: L-pantoate + b-Ala + ATP
Outputs: PanK + PPi + AMP
Compartment: cytosol
Catalyst: PANC, pantoate-beta-alanine ligase activity (EC 6.3.2.1)
Where:
  L-pantoate = (R)-pantoate
  b-Ala = beta-alanine zwitterion
  PanK = (R)-pantothenate
Leads on, in another pathway, to: Pantothenate kinase (in Pantothenate and coenzyme A biosynthesis III)

Genes (3): BCAT3_3, KPHMT2, PANC